MapMan bin: Amino acid metabolism > biosynthesis > aspartate family > aspartate-derived amino acids > methionine > L-homocysteine S-methyltransferase activities > cobalamine-dependent methionine synthase
Species: Ostreococcus lucimarinus
Database: MapMan bin assignment (Mercator4 X4, Ensembl Plants 39)
Identifier: 4.1.2.2.6.2.2
Parent bin: Amino acid metabolism > biosynthesis > aspartate family > aspartate-derived amino acids > methionine > L-homocysteine S-methyltransferase activities

Genes assigned to this bin (1):
- metH (B12 dependent methionine synthase)
